Nitrogen metabolism in Peronospora effusa

Class: Energy metabolism. Proteins placed by automatic annotation (unreviewed entries).

Other members. Genes: DD238_005090 (A0A3M6VI30)
